NAD biosynthesis in Legionella pneumophila sub pneumophila Philadelphia 1

Genome GCF_000008485.1 (Gammaproteobacteria); 7 of 9 orthologous groups present.

- NadB, Aspartate oxidase (COG0029; EC 1.4.3.16): LPG_RS03955 (WP_010946536.1, 549 aa)
- NadA, Quinolinate synthase (COG0379; EC 2.5.1.72): LPG_RS03950 (WP_010946535.1, 447 aa)
- NadC, Nicotinate-nucleotide pyrophosphorylase (COG0157; EC 2.4.2.19): LPG_RS03990 (WP_010946543.1, 280 aa)
- PncB, Nicotinate phosphoribosyltransferase (COG1488; EC 6.3.4.21): LPG_RS01360 (WP_015444894.1, 467 aa)
- NadD, Nicotinate mononucleotide adenylyltransferase (COG1057; EC 2.7.7.18): LPG_RS06740 (WP_010947075.1, 211 aa)
- NadE, NAD+ synthase (COG0171; EC 6.3.1.5): LPG_RS03640 (WP_010946471.1, 536 aa)
- PncC, Nicotinamide mononucleotide deamidase (COG1546; EC 3.5.1.42): LPG_RS09045 (WP_010947530.1, 164 aa)
Not found in this genome: NadR (COG1056), NadR3 (COG3172)
